Organism: Mus musculus (translated from human by orthology)
Evidence: text mining, prediction, high-throughput screens or automatic expansion of pathway diagrams; not curated as such by hand

Text-mined or predicted regulation:
Phosphorylation at Tyr517 by Sh2d2a [REACH, Sparser; PMID 20305788, 28644030]; Src [REACH, Sparser; PMID 17897671, 23982207]; [this gene product] [REACH; PMID 23933134]; Prrt2 [NCI-PID; PMID 7561053]; Hck [KEA; PMID 17570479]; Insr [KEA; PMID 17570479]

Target: Itk
Identifier: Q03526
Protein name: Tyrosine-protein kinase ITK/TSK